A KEGG organism pathway
Organism: Fusarium musae (Eukaryotes > Fungi > Ascomycetes > Sordariomycetes)
The steps and any description are KEGG's general ones. This genome's genes are matched to them by orthology.

Reaction sequence 1:
(1) Dolichyl phosphate => N-Acetyl-D-glucosaminyldiphosphodolichol. UDP-N-acetyl-alpha-D-glucosamine + Dolichyl phosphate <=> UMP + N-Acetyl-D-glucosaminyldiphosphodolichol (R05969, EC 2.7.8.15). Catalysed by UDP-N-acetylglucosamine--dolichyl-phosphate N-acetylglucosaminephosphotransferase: J7337_004143.
(2) N-Acetyl-D-glucosaminyldiphosphodolichol => N,N'-Chitobiosyldiphosphodolichol. UDP-N-acetyl-D-glucosamine + N-Acetyl-D-glucosaminyldiphosphodolichol <=> UDP + N,N'-Chitobiosyldiphosphodolichol (R05970, EC 2.4.1.141). Catalysed by beta-1,4-N-acetylglucosaminyltransferase: J7337_005588; beta-1,4-N-acetylglucosaminyltransferase: J7337_000218.
(3) N,N'-Chitobiosyldiphosphodolichol => (GlcNAc)2 (Man)1 (PP-Dol)1. GDP-D-mannose + N,N'-Chitobiosyldiphosphodolichol <=> GDP + G00003 (R05972, EC 2.4.1.142). Catalysed by beta-1,4-mannosyltransferase: J7337_004188.
(4) (GlcNAc)2 (Man)1 (PP-Dol)1 => (GlcNAc)2 (Man)2 (PP-Dol)1. GDP-D-mannose + G00003 <=> GDP + G00004 (R05973, EC 2.4.1.132). Catalysed by alpha-1,3/alpha-1,6-mannosyltransferase: ALG2 (J7337_000228).
(5) (GlcNAc)2 (Man)2 (PP-Dol)1 => (GlcNAc)2 (Man)3 (PP-Dol)1. GDP-D-mannose + G00004 <=> GDP + G00005 (R06238, EC 2.4.1.257). Catalysed by alpha-1,3/alpha-1,6-mannosyltransferase: ALG2.
(6) (GlcNAc)2 (Man)3 (PP-Dol)1 => (GlcNAc)2 (Man)4 (PP-Dol)1. G00005 + GDP-D-mannose <=> G10526 + GDP (R06127, EC 2.4.1.131). Catalysed by alpha-1,2-mannosyltransferase: ALG11 (J7337_009937).
(7) (GlcNAc)2 (Man)4 (PP-Dol)1 => (GlcNAc)2 (Man)5 (PP-Dol)1. G10526 + GDP-D-mannose <=> G00006 + GDP (R06128, EC 2.4.1.131). Catalysed by alpha-1,2-mannosyltransferase: ALG11.
(8) (GlcNAc)2 (Man)5 (PP-Dol)1 => (GlcNAc)2 (Man)6 (PP-Dol)1. Dolichyl phosphate D-mannose + G00006 <=> Dolichyl phosphate + G10595 (R06258, EC 2.4.1.258). Catalysed by alpha-1,3-mannosyltransferase: ALG3 (J7337_004522).
(9) (GlcNAc)2 (Man)6 (PP-Dol)1 => (GlcNAc)2 (Man)7 (PP-Dol)1. Dolichyl phosphate D-mannose + G10595 <=> Dolichyl phosphate + G10596 (R06259, EC 2.4.1.259). Catalysed by alpha-1,2-mannosyltransferase: J7337_004572.
(10) (GlcNAc)2 (Man)7 (PP-Dol)1 => (GlcNAc)2 (Man)8 (PP-Dol)1. Dolichyl phosphate D-mannose + G10596 <=> Dolichyl phosphate + G10597 (R06260, EC 2.4.1.260). Catalysed by alpha-1,6-mannosyltransferase: J7337_000660.
(11) (GlcNAc)2 (Man)8 (PP-Dol)1 => (GlcNAc)2 (Man)9 (PP-Dol)1. Dolichyl phosphate D-mannose + G10597 <=> Dolichyl phosphate + G00007 (R06261, EC 2.4.1.261). Catalysed by alpha-1,2-mannosyltransferase: J7337_004572.
(12) From the substrate of step 1: Dolichyl phosphate => Dolichyl beta-D-glucosyl phosphate. UDP-glucose + Dolichyl phosphate <=> UDP + Dolichyl beta-D-glucosyl phosphate (R01005, EC 2.4.1.117). Catalysed by dolichyl-phosphate beta-glucosyltransferase: J7337_004602.
(13) Dolichyl beta-D-glucosyl phosphate + (GlcNAc)2 (Man)9 (PP-Dol)1 => (Glc)1 (GlcNAc)2 (Man)9 (PP-Dol)1. Dolichyl D-glucosyl phosphate + G00007 <=> Dolichyl phosphate + G10598 (R06262, EC 2.4.1.267). Catalysed by alpha-1,3-glucosyltransferase: J7337_009539.
(14) (Glc)1 (GlcNAc)2 (Man)9 (PP-Dol)1 => (Glc)2 (GlcNAc)2 (Man)9 (PP-Dol)1. Dolichyl D-glucosyl phosphate + G10598 <=> Dolichyl phosphate + G10599 (R06263, EC 2.4.1.265). Catalysed by alpha-1,3-glucosyltransferase: ALG8 (J7337_005194).
(15) (Glc)2 (GlcNAc)2 (Man)9 (PP-Dol)1 => (Glc)3 (GlcNAc)2 (Man)9 (PP-Dol)1. Dolichyl D-glucosyl phosphate + G10599 <=> Dolichyl phosphate + G00008 (R06264, EC 2.4.1.256). Catalysed by alpha-1,2-glucosyltransferase: ALG10 (J7337_004508).

Reaction sequence 2:
(1) (Glc)3 (GlcNAc)2 (Man)9 (Asn)1 => (Glc)2 (GlcNAc)2 (Man)9 (Asn)1. H2O + G00009 <=> beta-D-Glucose + G00171 (R05979, EC 3.2.1.106). Catalysed by mannosyl-oligosaccharide glucosidase: J7337_006918.
(2) (Glc)2 (GlcNAc)2 (Man)9 (Asn)1 => (Glc)1 (GlcNAc)2 (Man)9 (Asn)1. H2O + G00171 <=> D-Glucose + G00010 (R05980, EC 3.2.1.207). Catalysed by mannosyl-oligosaccharide alpha-1,3-glucosidase: J7337_006643.
(3) (Glc)1 (GlcNAc)2 (Man)9 (Asn)1 => (GlcNAc)2 (Man)9 (Asn)1. H2O + G00010 <=> D-Glucose + G00011 (R05981, EC 3.2.1.207). Catalysed by mannosyl-oligosaccharide alpha-1,3-glucosidase: J7337_006643.
(4) (GlcNAc)2 (Man)9 (Asn)1 => (GlcNAc)2 (Man)8 (Asn)1. H2O + G00011 <=> D-Mannose + G10694 (R06722, EC 3.2.1.209). Catalysed by endoplasmic reticulum Man9GlcNAc2 1,2-alpha-mannosidase: J7337_000927.
(5) (GlcNAc)2 (Man)8 (Asn)1 => (GlcNAc)2 (Man)5 (Asn)1. G10694 + 3 H2O <=> G00012 + 3 D-Mannose (R12479, EC 3.2.1.113). Catalysed by mannosyl-oligosaccharide alpha-1,2-mannosidase: J7337_000181, J7337_001432, J7337_003576, J7337_005563, J7337_007011, J7337_010635, J7337_011308, J7337_011364.

Further reactions:
* (GlcNAc)4 (Man)3 (Asn)1 => (GlcNAc)5 (Man)3 (Asn)1. UDP-N-acetyl-D-glucosamine + G00015 <=> UDP + G00019 (R05986, EC 2.4.1.144). Catalysed by beta-1,4-mannosyl-glycoprotein beta-1,4-N-acetylglucosaminyltransferase: J7337_009372, J7337_009523.
* (Glc)3 (GlcNAc)2 (Man)9 (PP-Dol)1 + Protein asparagine => Dolichyl diphosphate + (Glc)3 (GlcNAc)2 (Man)9 (Asn)1. Protein asparagine + G00008 <=> Dolichyl diphosphate + G00009 (R05976, EC 2.4.99.18). Catalysed by dolichyl-diphosphooligosaccharide---protein glycosyltransferase subunit 4: J7337_009902; dolichyl-diphosphooligosaccharide---protein glycosyltransferase: STT3 (J7337_001105); dolichyl-diphosphooligosaccharide---protein glycosyltransferase subunit 1 (ribophorin I): J7337_001040; dolichyl-diphosphooligosaccharide---protein glycosyltransferase subunit 2 (ribophorin II): J7337_003968; dolichyl-diphosphooligosaccharide---protein glycosyltransferase subunit DAD1/OST2: J7337_002868; dolichyl-diphosphooligosaccharide---protein glycosyltransferase subunit 3/6: J7337_005505; dolichyl-diphosphooligosaccharide---protein glycosyltransferase subunit DDOST/WBP1: J7337_001741.
* GDP-mannose + Dolichyl phosphate => Dolichyl phosphate D-mannose. GDP-mannose + Dolichyl phosphate <=> GDP + Dolichyl phosphate D-mannose (R01009, EC 2.4.1.83). Catalysed by dolichol-phosphate mannosyltransferase: DPM1 (J7337_011484); dolichol phosphate-mannose biosynthesis regulatory protein: J7337_002398; dolichol-phosphate mannosyltransferase subunit 3: J7337_008156.
* Dolichyl diphosphate => Dolichyl phosphate. Dolichyl diphosphate + H2O <=> Dolichyl phosphate + Orthophosphate (R01004, EC 3.6.1.43). Catalysed by dolichyldiphosphatase: J7337_002938.
* Polyprenol => Dolichol. Dolichol + NADP+ <=> Polyprenol + NADPH + H+ (R12299, EC 1.3.1.94). Catalysed by 3-oxo-5-alpha-steroid 4-dehydrogenase 3 / polyprenol reductase: J7337_002421.
* ditrans,polycis-Polyprenal => Dolichal. Dolichal + NADP+ <=> ditrans,polycis-Polyprenal + NADPH + H+ (R13444, EC 1.3.1.94). Catalysed by 3-oxo-5-alpha-steroid 4-dehydrogenase 3 / polyprenol reductase: J7337_002421.

Interactions and regulation (reference wiring, genes placed by orthology):
* Key: -> activation, -| inhibition, => induced expression, =| repressed expression, --- binding, -+- dissociation, ..> indirect effect, -/- lost interaction, ... state change.
* J7337_000927 [MAN1B] is linked to J7337_000181 [MAN1A_C] group (J7337_000181 [MAN1A_C], J7337_001432 [MAN1A_C], J7337_003576 [MAN1A_C], J7337_005563 [MAN1A_C], J7337_007011 [MAN1A_C], J7337_010635 [MAN1A_C], J7337_011308 [MAN1A_C], J7337_011364 [MAN1A_C]) (relation type not given)

Name of this pathway: N-Glycan biosynthesis - Fusarium musae
KEGG pathway fmu00510
Class: Metabolism > Glycan biosynthesis and metabolism

N-glycans or asparagine-linked glycans are major constituents of glycoproteins in eukaryotes. N-glycans are covalently attached to asparagine with the consensus sequence of Asn-X-Ser/Thr by an N-glycosidic bond, GlcNAc b1- Asn. Biosynthesis of N-glycans begins on the cytoplasmic face of the ER membrane with the transferase reaction of UDP-GlcNAc and the lipid-like precursor P-Dol (dolichol phosphate) to generate GlcNAc a1- PP-Dol. After sequential addition of monosaccharides by ALG glycosyltransferases, the N-glycan precursor is attached by the OST (oligosaccharyltransferase) complex to the polypeptide chain that is being synthesized and translocated through the ER membrane. The protein-bound N-glycan precursor is subsequently trimmed, extended, and modified in the ER and Golgi by a complex series of reactions catalyzed by membrane-bound glycosidases and glycosyltransferases. N-glycans thus synthesized are classified into three types: high-mannose type, complex type, and hybrid type. Defects in N-glycan biosynthesis lead to a variety of human diseases known as congenital disorders of glycosylation.

Modules complete in this genome:
* N-glycan precursor biosynthesis (M00055)
* N-glycosylation by oligosaccharyltransferase (M00072)
* N-glycan precursor trimming (M00073)
